Entner-Doudoroff pathway in Amycolatopsis panacis

Class: Carbohydrate metabolism. Proteins placed by automatic annotation (unreviewed entries).

Member: phosphogluconate dehydratase (EC 4.2.1.12). Genes: edd (D5S19_07870, A0A419I889)
  6-phospho-D-gluconate = 2-dehydro-3-deoxy-6-phospho-D-gluconate + H2O [RHEA:17277]
